# Cytoskeleton organisation > plastid movement > actin filament-bundling factor (THRUMIN)

Organism: Dioscorea dumetorum
Source: MapMan bin assignment (PLAZA 5.0)

Genes assigned to this bin (2):
- DDU556G0833
- DDU625G0012

Identifier: 20.5.3
Parent bin: Cytoskeleton organisation > plastid movement
